Organism: Petunia axillaris
Source: MapMan bin assignment (PLAZA 5.0)

Genes assigned to this bin (1):
- Peaxi162Scf00003g03739

MapMan bin: RNA processing > RNA modification > tRNA methylation > TRM11-TRM112 tRNA guanosine-methyltransferase complex > component TRM11
Identifier: 16.5.7.5.1
Parent bin: RNA processing > RNA modification > tRNA methylation > TRM11-TRM112 tRNA guanosine-methyltransferase complex
